Organism: Rattus norvegicus (translated from human by orthology)

Regulation collected from pathway and interaction resources:
Signalling regulators without a cited paper, each activates [this gene product]: A6K2L5 [Wang]
A0A0G2JSI8 regulates transcription of [this gene product] [HTRIdb; PMID 20610535]
A6HC66 regulates transcription of [this gene product] [HTRIdb; PMID 19828020]

Target: Gpd1l
Identifier: D3ZAP9